RNA processing > pre-mRNA splicing > spliceosome assembly and disassembly > Intron-Lariat Spliceosome (ILS) complex > helicase component Prp43
Phyllostachys edulis, MapMan bin assignment (PLAZA 5.0)

Identifier: 16.2.7.3.3
Parent bin: RNA processing > pre-mRNA splicing > spliceosome assembly and disassembly > Intron-Lariat Spliceosome (ILS) complex

Genes assigned to this bin (1):
- PH02Gene19693
